# Flagellar assembly - Rhizobium sophoriradicis CC511
KEGG pathway rsop02040
Organism: Rhizobium sophoriradicis CC511 (Prokaryotes > Bacteria > Alphaproteobacteria > Hyphomicrobiales)
Projected from a reference pathway through KEGG orthologs, so not all of it need apply to this organism.
Only part of this genome's gene assignments is listed here.
Class: Cellular Processes > Cell motility

[Genes]
* flgB (N2597_01465): flagellar basal-body rod protein FlgB [K02387]
* flgH (N2597_01500): flagellar L-ring protein FlgH [K02393]
* flhA (N2597_01605): flagellar biosynthesis protein FlhA [K02400]
* flhB (N2597_01425): flagellar biosynthesis protein FlhB [K02401]
* fliI (N2597_01455): flagellum-specific ATP synthase [K02412; EC 7.4.2.8]
* fliP (N2597_01510): flagellar biosynthesis protein FliP [K02419]
* motA (N2597_01445): chemotaxis protein MotA [K02556]
* rpoD (N2597_13880): RNA polymerase primary sigma factor [K03086]
* rpoN (N2597_00245): RNA polymerase sigma-54 factor [K03092]
* rpoN (N2597_31990): RNA polymerase sigma-54 factor [K03092]
